Urea cycle in Clunio marinus

Class: Nitrogen metabolism. Proteins placed by automatic annotation (unreviewed entries).

Sub-pathway: (N(omega)-L-arginino)succinate from L-aspartate and L-citrulline
Step 1 of 1: argininosuccinate synthase (EC 6.3.4.5). Genes: CLUMA_CG004897 (A0A1J1HXG2)
  L-citrulline + L-aspartate + ATP = 2-(N(omega)-L-arginino)succinate + AMP + diphosphate + H(+) [RHEA:10932]

Sub-pathway: L-ornithine and urea from L-arginine
Step 1 of 1: arginase (EC 3.5.3.1). Genes: putative Arginase-1 (CLUMA_CG010303, A0A1J1IEW7)
  L-arginine + H2O = urea + L-ornithine [RHEA:20569]
